Oxidative phosphorylation in Sphingobium indicum UT26S

Class: Energy metabolism. Proteins placed by automatic annotation (unreviewed entries).

Member: cytochrome-c oxidase (EC 7.1.1.9). Genes: coxA (SJA_C1-06700, D4YYS2), ccoN (SJA_C2-00670, D4Z7G1)
  4 Fe(II)-[cytochrome c] + O2 + 8 H(+)(in) = 4 Fe(III)-[cytochrome c] + 2 H2O + 4 H(+)(out) [RHEA:11436]
Other members. Genes: ccoP (SJA_C2-00700, D4Z7G4)
